# Amino sugar and nucleotide sugar metabolism - Pseudoalteromonas spongiae
KEGG pathway pspo00520
Organism: Pseudoalteromonas spongiae (Prokaryotes > Bacteria > other Gammaproteobacteria > Pseudoalteromonas)
Genes are placed on KEGG's reference pathway by orthology. The organism may not use every step.
Class: Metabolism > Glycan biosynthesis and metabolism

UDP-MurNAc biosynthesis, Fru-6P => UDP-MurNAc (module M00995, complete in this genome)
1) D-Fructose 6-phosphate => D-Glucosamine 6-phosphate. L-Glutamine + D-Fructose 6-phosphate <=> L-Glutamate + D-Glucosamine 6-phosphate (R00768, EC 2.6.1.16). Catalysed by glutamine---fructose-6-phosphate transaminase (isomerizing): glmS (PSPO_a3163).
2) D-Glucosamine 6-phosphate <=> alpha-D-Glucosamine 1-phosphate. alpha-D-Glucosamine 1-phosphate <=> D-Glucosamine 6-phosphate (R02060, EC 5.4.2.10). Catalysed by phosphoglucosamine mutase: glmM (PSPO_a1181).
3) alpha-D-Glucosamine 1-phosphate => N-Acetyl-alpha-D-glucosamine 1-phosphate. Acetyl-CoA + alpha-D-Glucosamine 1-phosphate <=> CoA + N-Acetyl-alpha-D-glucosamine 1-phosphate (R05332, EC 2.3.1.157). Catalysed by bifunctional UDP-N-acetylglucosamine pyrophosphorylase / glucosamine-1-phosphate N-acetyltransferase: glmU (PSPO_a3160).
4) N-Acetyl-alpha-D-glucosamine 1-phosphate => UDP-N-acetyl-alpha-D-glucosamine. UTP + N-Acetyl-alpha-D-glucosamine 1-phosphate <=> Diphosphate + UDP-N-acetyl-alpha-D-glucosamine (R00416, EC 2.7.7.23). Catalysed by bifunctional UDP-N-acetylglucosamine pyrophosphorylase / glucosamine-1-phosphate N-acetyltransferase: glmU.
5) UDP-N-acetyl-alpha-D-glucosamine => UDP-N-acetyl-3-(1-carboxyvinyl)-D-glucosamine. Phosphoenolpyruvate + UDP-N-acetyl-alpha-D-glucosamine <=> UDP-N-acetyl-3-(1-carboxyvinyl)-D-glucosamine + Orthophosphate (R00660, EC 2.5.1.7). Catalysed by UDP-N-acetylglucosamine 1-carboxyvinyltransferase: murA (PSPO_a2968).
6) UDP-N-acetyl-3-(1-carboxyvinyl)-D-glucosamine => UDP-N-acetylmuramate. UDP-N-acetylmuramate + NAD+ <=> UDP-N-acetyl-3-(1-carboxyvinyl)-D-glucosamine + NADH + H+ (R03191, EC 1.3.1.98). Catalysed by UDP-N-acetylmuramate dehydrogenase: murB (PSPO_a0128). Alternatively: UDP-N-acetylmuramate + NADP+ <=> UDP-N-acetyl-3-(1-carboxyvinyl)-D-glucosamine + NADPH + H+ (R03192, EC 1.3.1.98). Catalysed by UDP-N-acetylmuramate dehydrogenase: murB.

UDP-MurNAc biosynthesis, anhMurNAc => UDP-MurNAc (module M00996, complete in this genome)
1) 1,6-Anhydro-N-acetyl-beta-muramate => N-Acetylmuramic acid 6-phosphate. ATP + 1,6-Anhydro-N-acetyl-beta-muramate + H2O <=> ADP + N-Acetylmuramic acid 6-phosphate (R12755, EC 2.7.1.170). Catalysed by anhydro-N-acetylmuramic acid kinase: anmK (PSPO_b0070).
2) N-Acetylmuramic acid 6-phosphate => N-Acetylmuramate. N-Acetylmuramic acid 6-phosphate + H2O <=> N-Acetylmuramate + Orthophosphate (R11785, EC 3.1.3.105). Catalysed by N-acetyl-D-muramate 6-phosphate phosphatase: gph (PSPO_a1664).
3) N-Acetylmuramate => N-Acetylmuramic acid alpha-1-phosphate. N-Acetylmuramate + ATP <=> N-Acetylmuramic acid alpha-1-phosphate + ADP (R11024, EC 2.7.1.221). Catalysed by N-acetylmuramate 1-kinase: PSPO_a0660.
4) N-Acetylmuramic acid alpha-1-phosphate => UDP-N-acetylmuramate. N-Acetylmuramic acid alpha-1-phosphate + UTP <=> UDP-N-acetylmuramate + Diphosphate (R11025, EC 2.7.7.99). Catalysed by N-acetyl-alpha-D-muramate 1-phosphate uridylyltransferase: PSPO_a0661.

UDP-Glc biosynthesis, Glc => UDP-Glc (module M00549, complete in this genome)
1) alpha-D-Glucose => alpha-D-Glucose 6-phosphate. ATP + alpha-D-Glucose <=> ADP + alpha-D-Glucose 6-phosphate (R01786, EC 2.7.1.2). Catalysed by glucokinase: glk (PSPO_a1450); glucokinase: glk (PSPO_b1315).
2) alpha-D-Glucose 6-phosphate <=> D-Glucose 1-phosphate. D-Glucose 1-phosphate <=> alpha-D-Glucose 6-phosphate (R00959, EC 5.4.2.2). Catalysed by phosphoglucomutase: pgm (PSPO_a1575).
3) D-Glucose 1-phosphate <=> UDP-glucose. UTP + D-Glucose 1-phosphate <=> Diphosphate + UDP-glucose (R00289, EC 2.7.7.9). Catalysed by UTP--glucose-1-phosphate uridylyltransferase: galU (PSPO_a0452), galU (PSPO_a0861), galU (PSPO_a2028).

GDP-Man biosynthesis, Man => GDP-Man (module M01015, partly present)
1) D-Mannose => D-Mannose 6-phosphate. Reaction R01326. No gene is listed for this step.
2) D-Mannose 6-phosphate <=> D-Mannose 1-phosphate (R01818, EC 5.4.2.8). Catalysed by phosphomannomutase: manB (PSPO_a0433).
3) D-Mannose 1-phosphate <=> GDP-mannose. GTP + D-Mannose 1-phosphate <=> Diphosphate + GDP-mannose (R00885, EC 2.7.7.13). Catalysed by mannose-1-phosphate guanylyltransferase: algA (PSPO_a0435).

Further reactions
- UDP-glucose => UDP-glucuronate. UDP-glucose + H2O + 2 NAD+ <=> UDP-glucuronate + 2 NADH + 2 H+ (R00286, EC 1.1.1.22). Catalysed by UDPglucose 6-dehydrogenase: ugd (PSPO_b0972).
- UDP-glucose <=> UDP-alpha-D-galactose (R00291, EC 5.1.3.2). Catalysed by UDP-glucose 4-epimerase: galE (PSPO_a0451), galE (PSPO_b0093).
- D-Glucosamine 6-phosphate => D-Fructose 6-phosphate. D-Glucosamine 6-phosphate + H2O <=> D-Fructose 6-phosphate + Ammonia (R00765, EC 3.5.99.6). Catalysed by glucosamine-6-phosphate deaminase: nagB (PSPO_a1854).
- UDP-N-acetyl-alpha-D-glucosamine <=> UDP-N-acetyl-D-mannosamine (R00420, EC 5.1.3.14). Catalysed by UDP-N-acetylglucosamine 2-epimerase (non-hydrolysing): wecB (PSPO_a0430).
- Chitin => N-Acetyl-D-glucosamine. Chitin + H2O <=> N-Acetyl-D-glucosamine + Chitin (R01206, EC 3.2.1.14). Catalysed by chitinase: PSPO_a2019.
- N-Acetyl-D-glucosamine 6-phosphate => D-Glucosamine 6-phosphate. N-Acetyl-D-glucosamine 6-phosphate + H2O <=> D-Glucosamine 6-phosphate + Acetate (R02059, EC 3.5.1.25). Catalysed by N-acetylglucosamine-6-phosphate deacetylase: nagA (PSPO_a1856).
- N-Acetyl-D-glucosamine => N-Acetyl-D-glucosamine 6-phosphate. Protein N(pi)-phospho-L-histidine + N-Acetyl-D-glucosamine <=> Protein histidine + N-Acetyl-D-glucosamine 6-phosphate (R05199, EC 2.7.1.193). Catalysed by sugar PTS system EIIA component: crr (PSPO_a1408).
- N-Acetyl-D-glucosamine => N-Acetyl-alpha-D-glucosamine 1-phosphate. N-Acetyl-D-glucosamine + ATP <=> N-Acetyl-alpha-D-glucosamine 1-phosphate + ADP (R08968, EC 2.7.1.162, 2.7.1.-). Catalysed by N-acetylmuramate 1-kinase: PSPO_a0660.
- D-Glucosamine => D-Glucosamine 6-phosphate. ATP + D-Glucosamine <=> ADP + D-Glucosamine 6-phosphate (R01961, EC 2.7.1.8). Catalysed by glucosamine kinase: PSPO_a1857.
- Chitin => Chitobiose. Chitin + H2O <=> Chitobiose + Chitin (R02334, EC 3.2.1.14). Catalysed by chitinase: PSPO_a2019.
- Chitobiose => N-Acetyl-D-glucosamine. Chitobiose + H2O <=> 2 N-Acetyl-D-glucosamine (R00022, EC 3.2.1.52). Catalysed by beta-N-acetylhexosaminidase: nagZ (PSPO_b1326), nagZ (PSPO_a1753); hexosaminidase: PSPO_b1256, PSPO_b1316, PSPO_a2875.
- N-Acetylmuramate => N-Acetylmuramic acid 6-phosphate. N-Acetylmuramate + Protein N(pi)-phospho-L-histidine <=> N-Acetylmuramic acid 6-phosphate + Protein histidine (R08559, EC 2.7.1.192). Catalysed by sugar PTS system EIIA component: crr.
- alpha-D-Glucose 6-phosphate <=> beta-D-Fructose 6-phosphate (R02740, EC 5.3.1.9). Catalysed by glucose-6-phosphate isomerase: pgi (PSPO_a0795), pgi (PSPO_a1365).
- alpha-D-Glucose 6-phosphate <=> D-Fructose 6-phosphate (R13199, EC 5.3.1.9). Catalysed by glucose-6-phosphate isomerase: pgi.
- D-Glucose 1-phosphate <=> ADP-glucose. ATP + D-Glucose 1-phosphate <=> Diphosphate + ADP-glucose (R00948, EC 2.7.7.27). Catalysed by glucose-1-phosphate adenylyltransferase: glgC (PSPO_b0356).
- D-Fructose => D-Fructose 6-phosphate. ATP + D-Fructose <=> ADP + D-Fructose 6-phosphate (R00760, EC 2.7.1.4). Catalysed by fructokinase: scrK (PSPO_b0523).
- D-Glucose => alpha-D-Glucose 6-phosphate. Protein N(pi)-phospho-L-histidine + D-Glucose <=> Protein histidine + alpha-D-Glucose 6-phosphate (R02738, EC 2.7.1.199). Catalysed by sugar PTS system EIIA component: crr.

Other genes on the map
- wecC (PSPO_a0428): UDP-N-acetyl-D-mannosaminuronic acid dehydrogenase [K02472; EC 1.1.1.336]
- wbpD (PSPO_a0411): UDP-2-acetamido-3-amino-2,3-dideoxy-glucuronate N-acetyltransferase [K13018; EC 2.3.1.201]
- pseB (PSPO_a0910): UDP-N-acetylglucosamine 4,6-dehydratase [K15894; EC 4.2.1.115]
- per (PSPO_a0412): perosamine synthetase [K13010; EC 2.6.1.102]

Modules complete in this genome
- UDP-Glc biosynthesis, Glc => UDP-Glc (M00549)
- UDP-GlcNAc biosynthesis, prokaryotes, Fru-6P => UDP-GlcNAc (M00909)
- UDP-MurNAc biosynthesis, Fru-6P => UDP-MurNAc (M00995)
- UDP-MurNAc biosynthesis, anhMurNAc => UDP-MurNAc (M00996)
